Organism: Zostera marina
Source: MapMan bin assignment (PLAZA 5.0)

Genes assigned to this bin (1):
- Zosma05g20170

MapMan bin: Carbohydrate metabolism > plastidial glycolysis > phosphoglycerate kinase
Identifier: 3.12.5
Parent bin: Carbohydrate metabolism > plastidial glycolysis
